Organism: Ciconia maguari. Proteins placed by automatic annotation (unreviewed entries).

Other members. Genes: Cox7b (CICMAG_R04525, A0A7L0AXM4), Cox6a1 (CICMAG_R02855, A0A7L0AYC6), Cox4i1 (CICMAG_R03805, A0A7L0B3V7), Cox5a (CICMAG_R10117, A0A7L0BKZ7)

Pathway: oxidative phosphorylation (energy metabolism) in Ciconia maguari.
